Spermidine biosynthesis in Ruegeria faecimaris

Class: Amine and polyamine biosynthesis. Proteins placed by automatic annotation (unreviewed entries).

Sub-pathway: spermidine from putrescine
Step 1 of 1: spermidine synthase (EC 2.5.1.16). Genes: speE (SAMN06265380_103226, A0A521CTG5)
  S-adenosyl 3-(methylsulfanyl)propylamine + putrescine = S-methyl-5'-thioadenosine + spermidine + H(+) [RHEA:12721]
